Vesicle trafficking > post-Golgi trafficking > clathrin coated vesicle (CCV) machinery > AP-5 cargo adaptor complex > medium subunit mu (AP5M)
Erigeron canadensis, MapMan bin assignment (PLAZA 5.0)

Identifier: 22.3.1.6.3
Parent bin: Vesicle trafficking > post-Golgi trafficking > clathrin coated vesicle (CCV) machinery > AP-5 cargo adaptor complex

Genes assigned to this bin (1):
- ECA233G1162
